cyclic electron flow

Organism: Arabidopsis lyrata
Source: AlyrataCyc enzyme list, placed on PMN pathways by enzyme name (computationally predicted pathway/genome database)

Steps:
1. hν [cytosol] + a reduced plastocyanin [in] + an oxidized ferredoxin [iron-sulfur] cluster [out] => an oxidized plastocyanin [in] + a reduced ferredoxin [iron-sulfur] cluster [out] (EC 1.97.1.12; RXN-15479)
   enzyme: photosystem I, encoded by AL6G16800, AL3G44500, AL3G28820, AL3G47830, AL2G21380, AL5G20600, AL2G20770, AL1G18790, AL2G20780, AL2G21370, AL1G63740, AL1G49710, AL1G44320, AL8G41300, AL4G46290, AL9U11740, AL9U11952, AL7G23750, AL6G50160
   follows step 3
2. 2 reduced ferredoxin [iron-sulfur] cluster [out] + 6 H+ [out] + a plastoquinone => 4 H+ + 2 oxidized ferredoxin [iron-sulfur] cluster [out] + a plastoquinol (EC 7.1.1.10; RXN-22408)
   no enzyme is linked to this step in the database
3. a plastoquinol + 2 oxidized plastocyanin [in] + 2 H+ [out] => a plastoquinone + 4 H+ [in] + 2 reduced plastocyanin [in] (EC 7.1.1.6; PLASTOQUINOL--PLASTOCYANIN-REDUCTASE-RXN)
   enzyme: plastoquinol-plastocyanin reductase, encoded by AL6G49650, AL2G21570, AL2G21670, AL2G20662, AL2G20600

Genes (24): AL6G16800, AL3G44500, AL3G28820, AL3G47830, AL2G21380, AL5G20600, AL2G20770, AL1G18790, AL2G20780, AL2G21370, AL1G63740, AL1G49710, AL1G44320, AL8G41300, AL4G46290, AL9U11740, AL9U11952, AL7G23750, AL6G50160, AL6G49650, AL2G21570, AL2G21670, AL2G20662, AL2G20600

Identifier: PWY-8270
Pathway class: Electron Transfer Chains; Photosynthesis
Expected taxonomic range: Cyanobacteriota; Dictyochophyceae; Glaucocystophyceae; Chlorarachniophyceae; Raphidophyceae; Eustigmatophyceae; Dinophyceae; Chromerida; Bacillariophyta; Cryptophyta; Haptophyceae; Xanthophyceae; Chlorophyta; Euglenozoa; Rhodophyta; Phaeophyceae; Chrysophyceae; Bacteria; Viridiplantae

Summary (from the reference record of this pathway):
The aerobic photosynthesis pathway generates two main products: proton motive force (which is translated to ATP production by ATP synthase) and NADPH. When the ATP supply drops and the level of NADPH rises, plant chloroplasts and cyanobacteria can shift to an alternative pathway that bypasses photosystem II, called "cyclic electron flow". In this pathway the electrons generated by photosystem I are transferred to ferredoxin, just like they are in regular photosynthesis. However, instead of transferring those electrons to EC 1.18.1.2, which results in NADPH production, the ferredoxin transfers the electrons to the NDH-1 complex, which returns them to the plastoquinone pool. Plastoquinol delivers the elelctrons to EC 7.1.1.6 (known better as the cytochrome b6f complex), which generates proton motive force due to the Q-cycle and transfers the electrons to plastocyanin. Plastocyanin delivers the electron back to photosystem I, closing the cycle. The truncated cycle bypasses NADPH production, but generates ATP due to the proton motive force generated by EC 7.1.1.6.
